Nitrate reduction (assimilation) in Umezawaea tangerina

Class: Nitrogen metabolism. Proteins placed by automatic annotation (unreviewed entries).

Member: assimilatory sulfite reductase (ferredoxin) (EC 1.8.7.1). Genes: CLV43_1011149 (A0A2T0TMW5)
  hydrogen sulfide + 6 oxidized [2Fe-2S]-[ferredoxin] + 3 H2O = sulfite + 6 reduced [2Fe-2S]-[ferredoxin] + 7 H(+) [RHEA:23132]
